Organism: Sulfitobacter mediterraneus. Proteins placed by automatic annotation (unreviewed entries).

Sub-pathway: L-ornithine and urea from L-arginine
Step 1 of 1: arginase (EC 3.5.3.1). Genes: PM02_09020 (A0A061SUN4)
  L-arginine + H2O = urea + L-ornithine [RHEA:20569]

Pathway: urea cycle (nitrogen metabolism) in Sulfitobacter mediterraneus.
